Glyoxylate and dicarboxylate metabolism in Sphingobacterium paucimobilis HER1398
Subsystem of EMBL GEMs Sphingobacterium paucimobilis HER1398, a genome-scale metabolic model of Sphingobacterium paucimobilis HER1398. It holds 3 reactions and 2 genes.
The model file names no subsystems; reactions are grouped by the subsystem or pathway that their identifiers have in BiGG, VMH, KEGG or MetaCyc, so a group may be only a fragment of its pathway.

- Formate [cytosol] + 2 Ferricytochrome c6 [periplasm] => CO2 [cytosol] + H+ [cytosol] + 2 Ferrocytochrome c6 [periplasm]. Formate Dehydrogenase (ferrocytochrome c6) (periplasm), encoded by WP_021068803.1.
- Glycolate + O2 => Glyoxylate + Hydrogen peroxide in the cytosol. Glycolate oxidase (EC 1.1.3.15), no gene assigned.
- Glyoxylate + H2O + NAD+ => 2 H+ + NADH + Oxalate in the cytosol. Glyoxylate oxidase, encoded by WP_031301270.1.